A KEGG organism pathway
Organism: Cellulophaga omnivescoria (Prokaryotes > Bacteria > Bacteroidota > Cellulophaga)
Genes are placed on KEGG's reference pathway by orthology. The organism may not use every step.
Only part of this genome's gene assignments is listed here.

Reactions
  3-Oxo-OPC8-CoA => OPC6-CoA. OPC6-CoA + Acetyl-CoA <=> CoA + 3-Oxo-OPC8-CoA (R07891, EC 2.3.1.16). Catalysed by acetyl-CoA acyltransferase: PBN93_12745.
  3-Oxo-OPC6-CoA => OPC4-CoA. OPC4-CoA + Acetyl-CoA <=> CoA + 3-Oxo-OPC6-CoA (R07895, EC 2.3.1.16). Catalysed by acetyl-CoA acyltransferase: PBN93_12745.
  3-Oxo-OPC4-CoA => (+)-7-Isojasmonic acid CoA. (+)-7-Isojasmonic acid CoA + Acetyl-CoA <=> CoA + 3-Oxo-OPC4-CoA (R07899, EC 2.3.1.16). Catalysed by acetyl-CoA acyltransferase: PBN93_12745.

This pathway is alpha-Linolenic acid metabolism - Cellulophaga omnivescoria.
KEGG pathway comn00592
Class: Metabolism > Lipid metabolism
